Pathway: Pinene, camphor and geraniol degradation - Novosphingobium resinovorum
KEGG pathway nre00907
Organism: Novosphingobium resinovorum (Prokaryotes > Bacteria > Alphaproteobacteria > Novosphingobium)
Projected from a reference pathway through KEGG orthologs, so not all of it need apply to this organism.
Class: Metabolism > Metabolism of terpenoids and polyketides

## Reactions
  3-Hydroxy-3-(4-methylpent-3-en-1-yl)glutaryl-CoA => 7-Methyl-3-oxo-6-octenoyl-CoA. 3-Hydroxy-3-(4-methylpent-3-en-1-yl)glutaryl-CoA <=> 7-Methyl-3-oxo-6-octenoyl-CoA + Acetate (R08090, EC 4.1.3.4). Catalysed by hydroxymethylglutaryl-CoA lyase: BES08_22180, BES08_19550.
  7-Methyl-3-oxo-6-octenoyl-CoA => 5-Methylhex-4-enoyl-CoA. 7-Methyl-3-oxo-6-octenoyl-CoA + CoA <=> 5-Methylhex-4-enoyl-CoA + Acetyl-CoA (R08091, EC 2.3.1.16). Catalysed by acetyl-CoA acyltransferase: BES08_00545, BES08_31070.
  (2E)-5-Methylhexa-2,4-dienoyl-CoA => 3-Hydroxy-5-methylhex-4-enoyl-CoA. (2E)-5-Methylhexa-2,4-dienoyl-CoA + H2O <=> 3-Hydroxy-5-methylhex-4-enoyl-CoA (R08093, EC 4.2.1.17). Catalysed by enoyl-CoA hydratase: BES08_01520; 3-hydroxyacyl-CoA dehydrogenase / enoyl-CoA hydratase / 3-hydroxybutyryl-CoA epimerase: BES08_26655, BES08_18285.
  3-Hydroxy-5-methylhex-4-enoyl-CoA => 5-Methyl-3-oxo-4-hexenoyl-CoA. 3-Hydroxy-5-methylhex-4-enoyl-CoA + NAD+ <=> 5-Methyl-3-oxo-4-hexenoyl-CoA + NADH + H+ (R08094, EC 1.1.1.35). Catalysed by 3-hydroxyacyl-CoA dehydrogenase: BES08_30980; 3-hydroxyacyl-CoA dehydrogenase / enoyl-CoA hydratase / 3-hydroxybutyryl-CoA epimerase: BES08_26655, BES08_18285.
  5-Methyl-3-oxo-4-hexenoyl-CoA => 3-Methylcrotonyl-CoA. 5-Methyl-3-oxo-4-hexenoyl-CoA + CoA <=> 3-Methylcrotonyl-CoA + Acetyl-CoA (R08095, EC 2.3.1.16). Catalysed by acetyl-CoA acyltransferase: BES08_00545, BES08_31070.
  (+)-exo-5-Hydroxycamphor => (+)-Bornane-2,5-dione. (+)-exo-5-Hydroxycamphor + NAD+ <=> (+)-Bornane-2,5-dione + NADH + H+ (R10021, EC 1.1.1.327). Catalysed by 5-exo-hydroxycamphor dehydrogenase: BES08_04090.
  cis-2-Methyl-5-isopropylhexa-2,5-dienoyl-CoA => 3-Hydroxy-2,6-dimethyl-5-methylene-heptanoyl-CoA. cis-2-Methyl-5-isopropylhexa-2,5-dienoyl-CoA + H2O <=> 3-Hydroxy-2,6-dimethyl-5-methylene-heptanoyl-CoA (R06411, EC 4.2.1.17). Catalysed by enoyl-CoA hydratase: BES08_01520; 3-hydroxyacyl-CoA dehydrogenase / enoyl-CoA hydratase / 3-hydroxybutyryl-CoA epimerase: BES08_26655, BES08_18285.
  trans-2-Methyl-5-isopropylhexa-2,5-dienoyl-CoA => 3-Hydroxy-2,6-dimethyl-5-methylene-heptanoyl-CoA. trans-2-Methyl-5-isopropylhexa-2,5-dienoyl-CoA + H2O <=> 3-Hydroxy-2,6-dimethyl-5-methylene-heptanoyl-CoA (R06412, EC 4.2.1.17). Catalysed by enoyl-CoA hydratase: BES08_01520; 3-hydroxyacyl-CoA dehydrogenase / enoyl-CoA hydratase / 3-hydroxybutyryl-CoA epimerase: BES08_26655, BES08_18285.
  (-)-3-exo-Hydroxycamphor => (-)-Bornane-2,5-dione. (-)-3-exo-Hydroxycamphor + NAD+ <=> (-)-Bornane-2,5-dione + NADH + H+ (R13093, EC 1.1.1.327). Catalysed by 5-exo-hydroxycamphor dehydrogenase: BES08_04090.
  (-)-Bornane-2,5-dione => (-)-5-Oxo-1,2-campholide. (-)-Bornane-2,5-dione + Reduced FMN + Oxygen <=> (-)-5-Oxo-1,2-campholide + FMN + H2O (R12149, EC 1.14.14.155). Catalysed by 3,6-diketocamphane 1,6-monooxygenase: BES08_04050.
